Organism: Populus alba x Populus glandulosa

Receptors in cell-cell communication lists:
1. Pag.A11G000246.3.v3.1: listed by PlantPhoneDB; from orthologs
2. Pag.A11G000246.4.v3.1: listed by PlantPhoneDB; from orthologs
3. Pag.B03G000777.1.v3.1: listed by PlantPhoneDB; from orthologs

Ligand: Pag.A02G000232.5.v3.1